Organism: Triticum spelta subsp. spelta

Inferred computationally, by protein orthology, from the curated rice pathway; names of forms and residue numbers follow that pathway's proteins.

Steps (the source gives no order):

(1) Degradation of isopentenyladenine
Equation: H+ + H2O + FAD + isopentenyladenine => FADH2 + 3-methyl-2-butenal + Adenine
Compartment: endoplasmic reticulum lumen
Catalyst: Homologues of CKX3, cytokinin dehydrogenase activity (EC 1.5.99.12)
Where:
  isopentenyladenine = N(6)-dimethylallyladenine
  3-methyl-2-butenal = 3-methylbut-2-enal
  Homologues of CKX3 = any of CKX3 (TraesTSP1D01G177700), CKX3 (TraesTSP1A01G180700), CKX3 (TraesTSP1B01G185200)

(2) Degradation of trans-zeatin
Equation: H+ + H2O + FAD + trans-zeatin => FADH2 + Adenine + 3-methyl-4-trans-hydroxy-2-butenal
Compartment: endoplasmic reticulum lumen
Follows, from another pathway: Trans-zeatin biosynthesis

(3) Degradation of trans-zeatin riboside
Equation: H+ + H2O + FAD + trans-zeatin riboside => FADH2 + adenosine + 3-methyl-4-trans-hydroxy-2-butenal
Compartment: endoplasmic reticulum lumen
Where:
  trans-zeatin riboside = 9-ribosyl-trans-zeatin

Genes (3): TraesTSP1A01G180700, TraesTSP1B01G185200, TraesTSP1D01G177700

These steps make up the pathway: Regulation of lemma joint development and leaf angle by cytokinin
Plant Reactome R-TSP-9828944; GO: gravitropism (GO:0009630)

Parent pathway: Shoot gravitropism: development, growth, and architecture of shoot in response to gravity